Glycerophospholipid metabolism in Lacrimispora celerecrescens

Class: Membrane lipid metabolism. Proteins placed by automatic annotation (unreviewed entries).

Member: glycerol-3-phosphate dehydrogenase [NAD(P)(+)] (EC 1.1.1.94); glycerol-3-phosphate dehydrogenase (NAD(+)) (EC 1.1.1.8). Genes: gpsA (IO98_16520, A0A084JJC0)
  sn-glycerol 3-phosphate + NAD(+) = dihydroxyacetone phosphate + NADH + H(+) [RHEA:11092]
  sn-glycerol 3-phosphate + NADP(+) = dihydroxyacetone phosphate + NADPH + H(+) [RHEA:11096]
